# Vesicle trafficking > post-Golgi trafficking > vesicle tethering > RAB-GTPase membrane association > RAB-GTPase GDP-dissociation inhibitor (RAB-GDI)

Organism: Triticum dicoccoides
Source: MapMan bin assignment (PLAZA 5.0)

Genes assigned to this bin (7):
TRIDC1AG039000, LOC119298986, LOC119288745, TRIDC5BG007020, LOC119344217, TRIDC1BG044310, LOC119293740

Identifier: 22.3.4.4.2
Parent bin: Vesicle trafficking > post-Golgi trafficking > vesicle tethering > RAB-GTPase membrane association
